Organism: Durio zibethinus
Source: MapMan bin assignment (PLAZA 5.0)

Genes assigned to this bin (2):
- Duzib114G0299
- Duzib128G1411

MapMan bin: Protein modification > phosphorylation > AGC protein kinase superfamily > protein kinase (PDK)
Identifier: 18.4.6.2
Parent bin: Protein modification > phosphorylation > AGC protein kinase superfamily
